One subsystem of EMBL GEMs Loktanella pyoseonensis DSM 21424, a genome-scale metabolic model of Loktanella pyoseonensis DSM 21424: 4 reactions and 7 genes.
The model file names no subsystems; reactions are grouped by the subsystem or pathway that their identifiers have in BiGG, VMH, KEGG or MetaCyc, so a group may be only a fragment of its pathway.

1. Glycerol-3-phosphate dehydrogenase (FAD), EC 1.1.99.5
   FAD + Glycerol 3-phosphate => Dihydroxyacetone phosphate + FADH2  (cytosol)
   Genes: WP_090115129.1

2. Inositol 2-dehydrogenase, EC 1.1.1.18
   Myo-Inositol + NAD+ => H+ + NADH + 2-Inosose  (cytosol)
   Genes: WP_090112531.1 or WP_090112533.1 or WP_090113679.1

3. 3-oxoacid CoA-transferase (Succinyl-CoA: acetoacetate), EC 2.8.3.5
   Acetoacetate + Succinyl-CoA => Acetoacetyl-CoA + Succinate  (cytosol)
   Genes: WP_090111267.1 or (WP_090111267.1 and WP_090111269.1)

4. Pyruvate,phosphate dikinase., EC 2.7.9.1
   ATP + Phosphate + Pyruvate => AMP + H+ + Phosphoenolpyruvate + Diphosphate  (cytosol)
   Genes: WP_090111129.1

Subsystem: Central Metabolism